Organism: Vanrija humicola. Proteins placed by automatic annotation (unreviewed entries).

Member: glutamate synthase (NADH) (EC 1.4.1.14). Genes: VHUM_00194 (A0A7D8VBP0)
  2 L-glutamate + NAD(+) = L-glutamine + 2-oxoglutarate + NADH + H(+) [RHEA:13753]

Pathway: nitrogen metabolism (energy metabolism) in Vanrija humicola.
